# Protein biosynthesis > ribosome biogenesis > small ribosomal subunit (SSU) > SSU proteome > component RPS27a

Organism: Arabidopsis thaliana
Source: MapMan bin assignment (PLAZA 5.0)

Genes assigned to this bin (3):
- AT1G23410 (Ribosomal protein S27a / Ubiquitin family protein)
- UBQ5 (ubiquitin 5)
- UBQ6 (ubiquitin 6)

Identifier: 17.1.3.1.29
Parent bin: Protein biosynthesis > ribosome biogenesis > small ribosomal subunit (SSU) > SSU proteome
